Organism: Manihot esculenta
Source: MapMan bin assignment (MapMan store resource 540)

Genes assigned to this bin (4):
LOC110600942, LOC110609380, LOC110610298, LOC110616449

MapMan bin: Lipid metabolism > glycerolipid metabolism > phosphatidylglycerol biosynthesis > CDP-diacylglycerol synthase
Identifier: 5.2.7.1
Parent bin: Lipid metabolism > glycerolipid metabolism > phosphatidylglycerol biosynthesis
